Glycerol degradation via glycerol kinase pathway in Roseibium aggregatum

Class: Polyol metabolism. Proteins placed by automatic annotation (unreviewed entries).

Sub-pathway: sn-glycerol 3-phosphate from glycerol
Step 1 of 1: glycerol kinase (EC 2.7.1.30). Genes: glpK (LAL4801_05646, A0A0M6YBU3)
  glycerol + ATP = sn-glycerol 3-phosphate + ADP + H(+) [RHEA:21644]
